Glycerophospholipid metabolism in Bacillus thermoamylovorans 1A1 (part 2 of 2)
Subsystem of AGORA2 Bacillus thermoamylovorans 1A1, a genome-scale metabolic model of Bacillus thermoamylovorans 1A1, version 2.01. It holds 183 reactions and 25 genes.

94. isotetradecanoyl-glycerol-3-phosphate O-acyltransferase (G3PATI14), EC 2.3.1.15
   Glycerol 3-phosphate + proton + fa1coa,Iso-C14:0 CoA Isotetradecanoyl-CoA -> 1-isotetradecanoyl-sn-glycerol 3-phosphate (12-methyl-tridecanoyl, iso-C14) + Coenzyme A  (cytosol)
   Genes: (g.239847.CDS.1060 or g.239847.CDS.892) and (g.239847.CDS.1228 or g.239847.CDS.1285)
   MetaNetX MNXR28664

95. isotetradecanoyl-1-acylglycerol-3-phosphate O-acyltransferase (ACOAAGPATI14), EC 2.3.1.51
   1-isotetradecanoyl-sn-glycerol 3-phosphate (12-methyl-tridecanoyl, iso-C14) + fa1coa,Iso-C14:0 CoA Isotetradecanoyl-CoA -> Coenzyme A + proton + 1,2-diisotetradecanoyl-sn-glycerol 3-phosphate (12-methyl-tridecanoyl, iso-C14)  (cytosol)
   Genes: g.239847.CDS.2589 or g.239847.CDS.2974
   MetaNetX MNXR28673

96. isotetradecanoyl-phosphatidate cytidylyltransferase (DASYNI14), EC 2.7.7.41
   CTP + proton + 1,2-diisotetradecanoyl-sn-glycerol 3-phosphate (12-methyl-tridecanoyl, iso-C14) -> CDP-1,2-diisotetradecanoylglycerol (12-methyl-tridecanoyl, iso-C14) + Diphosphate  (cytosol)
   Genes: g.239847.CDS.1954
   MetaNetX MNXR80503

97. isotetradecanoyl-CDPdiacylglycerolsn-glycerol-3-phosphate 3-phosphatidyltransferase (PGSAI14), EC 2.7.8.5
   CDP-1,2-diisotetradecanoylglycerol (12-methyl-tridecanoyl, iso-C14) + Glycerol 3-phosphate -> CMP + proton + Phosphatidylglycerophosphate (12-methyltridecanoyl, iso-C14)  (cytosol)
   Genes: g.239847.CDS.1102
   MetaNetX MNXR28718

98. isotetradecanoyl-CDPdiacylglycerol-serine O-phosphatidyltransferase (PSSAI14), EC 2.7.8.8
   CDP-1,2-diisotetradecanoylglycerol (12-methyl-tridecanoyl, iso-C14) + L-serine -> CMP + proton + Phosphatidylserine (12-methyl-tridecanoyl, iso-C14)  (cytosol)
   Genes: g.239847.CDS.2573
   MetaNetX MNXR28685

99. isotetradecanoyl-phosphatidylserine decarboxylase (PSDI14), EC 4.1.1.65
   proton + Phosphatidylserine (12-methyl-tridecanoyl, iso-C14) -> Carbon dioxide + Phosphatidylethanolamine (12-methyl-tridecanoyl, iso-C14)  (cytosol)
   Genes: g.239847.CDS.2524
   MetaNetX MNXR28691

100. isopentadecanoyl-glycerol-3-phosphate O-acyltransferase (G3PATI15), EC 2.3.1.15
   Glycerol 3-phosphate + proton + fa3coa,Iso-C15:0 CoA Isopentadecanoyl-CoA -> 1-isopentadecanoyl-sn-glycerol 3-phosphate (13-methyl-tetradecanoyl, iso-C15) + Coenzyme A  (cytosol)
   Genes: (g.239847.CDS.892 or g.239847.CDS.1060) and (g.239847.CDS.1285 or g.239847.CDS.1228)
   MetaNetX MNXR28665

101. isopentadecanoyl-1-acylglycerol-3-phosphate O-acyltransferase (ACOAAGPATI15), EC 2.3.1.51
   1-isopentadecanoyl-sn-glycerol 3-phosphate (13-methyl-tetradecanoyl, iso-C15) + fa3coa,Iso-C15:0 CoA Isopentadecanoyl-CoA -> Coenzyme A + proton + 1,2-diisopentadecanoyl-sn-glycerol 3-phosphate (13-methyl-tetradecanoyl, iso-C15)  (cytosol)
   Genes: g.239847.CDS.2974 or g.239847.CDS.2589
   MetaNetX MNXR28674

102. isopentadecanoyl-phosphatidate cytidylyltransferase (DASYNI15), EC 2.7.7.41
   CTP + proton + 1,2-diisopentadecanoyl-sn-glycerol 3-phosphate (13-methyl-tetradecanoyl, iso-C15) -> CDP-1,2-diisopentadecanoylglycerol (13-methyl-tetradecanoyl, iso-C15) + Diphosphate  (cytosol)
   Genes: g.239847.CDS.1954
   MetaNetX MNXR80504

103. isopentadecanoyl-CDPdiacylglycerolsn-glycerol-3-phosphate 3-phosphatidyltransferase (PGSAI15), EC 2.7.8.5
   CDP-1,2-diisopentadecanoylglycerol (13-methyl-tetradecanoyl, iso-C15) + Glycerol 3-phosphate -> CMP + proton + Phosphatidylglycerophosphate (13-methyltetradecanoyl, iso-C15)  (cytosol)
   Genes: g.239847.CDS.1102
   MetaNetX MNXR28719

104. isopentadecanoyl-CDPdiacylglycerol-serine O-phosphatidyltransferase (PSSAI15), EC 2.7.8.8
   CDP-1,2-diisopentadecanoylglycerol (13-methyl-tetradecanoyl, iso-C15) + L-serine -> CMP + proton + Phosphatidylserine (13-methyl-tetradecanoyl, iso-C15)  (cytosol)
   Genes: g.239847.CDS.2573
   MetaNetX MNXR28686

105. isopentadecanoyl-phosphatidylserine decarboxylase (PSDI15), EC 4.1.1.65
   proton + Phosphatidylserine (13-methyl-tetradecanoyl, iso-C15) -> Carbon dioxide + Phosphatidylethanolamine (13-methyl-tetradecanoyl, iso-C15)  (cytosol)
   Genes: g.239847.CDS.2524
   MetaNetX MNXR28692

106. isohexadecanoyl-glycerol-3-phosphate O-acyltransferase (G3PATI16), EC 2.3.1.15
   Glycerol 3-phosphate + proton + fa6coa,Iso-C16:0 CoA Isohexadecanoyl-CoA -> 1-isohexadecanoyl-sn-glycerol 3-phosphate (14-methyl-pentadecanoyl, iso-C16) + Coenzyme A  (cytosol)
   Genes: (g.239847.CDS.1285 or g.239847.CDS.1228) and (g.239847.CDS.1060 or g.239847.CDS.892)
   MetaNetX MNXR28667

107. isohexadecanoyl-1-acylglycerol-3-phosphate O-acyltransferase (ACOAAGPATI16), EC 2.3.1.51
   1-isohexadecanoyl-sn-glycerol 3-phosphate (14-methyl-pentadecanoyl, iso-C16) + fa6coa,Iso-C16:0 CoA Isohexadecanoyl-CoA -> Coenzyme A + proton + 1,2-diisohexadecanoyl-sn-glycerol 3-phosphate (14-methyl-pentadecanoyl, iso-C16)  (cytosol)
   Genes: g.239847.CDS.2974 or g.239847.CDS.2589
   MetaNetX MNXR28676

108. isohexadecanoyl-phosphatidate cytidylyltransferase (DASYNI16), EC 2.7.7.41
   CTP + proton + 1,2-diisohexadecanoyl-sn-glycerol 3-phosphate (14-methyl-pentadecanoyl, iso-C16) -> CDP-1,2-diisohexadecanoylglycerol (14-methyl-pentadecanoyl, iso-C16) + Diphosphate  (cytosol)
   Genes: g.239847.CDS.1954
   MetaNetX MNXR80506

109. isohexadecanoyl-CDPdiacylglycerolsn-glycerol-3-phosphate 3-phosphatidyltransferase (PGSAI16), EC 2.7.8.5
   CDP-1,2-diisohexadecanoylglycerol (14-methyl-pentadecanoyl, iso-C16) + Glycerol 3-phosphate -> CMP + proton + Phosphatidylglycerophosphate (14-methylpentadecanoyl, iso-C16)  (cytosol)
   Genes: g.239847.CDS.1102
   MetaNetX MNXR28721

110. isohexadecanoyl-CDPdiacylglycerol-serine O-phosphatidyltransferase (PSSAI16), EC 2.7.8.8
   CDP-1,2-diisohexadecanoylglycerol (14-methyl-pentadecanoyl, iso-C16) + L-serine -> CMP + proton + Phosphatidylserine (14-methyl-pentadecanoyl, iso-C16)  (cytosol)
   Genes: g.239847.CDS.2573
   MetaNetX MNXR28688

111. isohexadecanoyl-phosphatidylserine decarboxylase (PSDI16), EC 4.1.1.65
   proton + Phosphatidylserine (14-methyl-pentadecanoyl, iso-C16) -> Carbon dioxide + Phosphatidylethanolamine (14-methyl-pentadecanoyl, iso-C16)  (cytosol)
   Genes: g.239847.CDS.2524
   MetaNetX MNXR28694

112. isoheptadecanoyl-glycerol-3-phosphate O-acyltransferase (G3PATI17), EC 2.3.1.15
   Glycerol 3-phosphate + fa11coa, Iso-C17:0 CoA Isoheptadecanoyl-CoA -> 1-isoheptadecanoyl-sn-glycerol 3-phosphate (15-methyl-hexadecanoyl, iso-C17) + Coenzyme A  (cytosol)
   Genes: (g.239847.CDS.1285 or g.239847.CDS.1228) and (g.239847.CDS.1060 or g.239847.CDS.892)
   MetaNetX MNXR28662

113. isoheptadecanoyl-1-acylglycerol-3-phosphate O-acyltransferase (ACOAAGPATI17), EC 2.3.1.51
   1-isoheptadecanoyl-sn-glycerol 3-phosphate (15-methyl-hexadecanoyl, iso-C17) + fa11coa, Iso-C17:0 CoA Isoheptadecanoyl-CoA -> Coenzyme A + 1,2-diisoheptadecanoyl-sn-glycerol 3-phosphate (15-methyl-hexadecanoyl, iso-C17)  (cytosol)
   Genes: g.239847.CDS.2589 or g.239847.CDS.2974
   MetaNetX MNXR28672

114. isoheptadecanoyl-phosphatidate cytidylyltransferase (DASYNI17), EC 2.7.7.41
   CTP + proton + 1,2-diisoheptadecanoyl-sn-glycerol 3-phosphate (15-methyl-hexadecanoyl, iso-C17) -> CDP-1,2-diisoheptadecanoylglycerol (15-methyl-hexadecanoyl, iso-C17) + Diphosphate  (cytosol)
   Genes: g.239847.CDS.1954
   MetaNetX MNXR80501

115. isoheptadecanoyl-CDPdiacylglycerolsn-glycerol-3-phosphate 3-phosphatidyltransferase (PGSAI17), EC 2.7.8.5
   CDP-1,2-diisoheptadecanoylglycerol (15-methyl-hexadecanoyl, iso-C17) + Glycerol 3-phosphate -> CMP + proton + Phosphatidylglycerophosphate (15-methyl-hexadecanoyl, iso-C17)  (cytosol)
   Genes: g.239847.CDS.1102
   MetaNetX MNXR28716

116. isoheptadecanoyl-Phosphatidylglycerophosphate phosphohydrolase (PGPPI17), EC 3.1.3.27
   Water + Phosphatidylglycerophosphate (15-methyl-hexadecanoyl, iso-C17) -> Phosphatidylglycerol (15-methyl-hexadecanoyl, iso-C17) + hydrogenphosphate  (cytosol)
   MetaNetX MNXR28722

117. isoheptadecanoyl-CDPdiacylglycerol-serine O-phosphatidyltransferase (PSSAI17), EC 2.7.8.8
   CDP-1,2-diisoheptadecanoylglycerol (15-methyl-hexadecanoyl, iso-C17) + L-serine -> CMP + proton + Phosphatidylserine (15-methyl-hexadecanoyl, iso-C17)  (cytosol)
   Genes: g.239847.CDS.2573
   MetaNetX MNXR28683

118. isoheptadecanoyl-phosphatidylserine decarboxylase (PSDI17), EC 4.1.1.65
   proton + Phosphatidylserine (15-methyl-hexadecanoyl, iso-C17) -> Carbon dioxide + Phosphatidylethanolamine (15-methyl-hexadecanoyl, iso-C17)  (cytosol)
   Genes: g.239847.CDS.2524
   MetaNetX MNXR28689

119. isoheptadecanoyl-phosphatidic acid phosphatase (PAI17P), EC 3.1.3.4
   Water + 1,2-diisoheptadecanoyl-sn-glycerol 3-phosphate (15-methyl-hexadecanoyl, iso-C17) -> 1,2-Diisoheptadecanoyl-sn-glycerol + hydrogenphosphate  (cytosol)
   MetaNetX MNXR28695

120. isoheptadecanoyl-Diacylglycerol kinase (IHDGK), EC 2.7.1.107
   1,2-Diisoheptadecanoyl-sn-glycerol + ATP -> ADP + proton + 1,2-diisoheptadecanoyl-sn-glycerol 3-phosphate (15-methyl-hexadecanoyl, iso-C17)  (cytosol)
   Genes: g.239847.CDS.2521
   MetaNetX MNXR28710

121. glycerol-3-phosphate cytidylyltransferase (G3PCT), EC 2.7.7.39
   CTP + Glycerol 3-phosphate + proton -> CDPglycerol + Diphosphate  (cytosol)
   MetaNetX MNXR99874

122. Glycerol-3-Phosphate Dehydrogenase (NAD) (G3PD1), EC 1.1.1.94
   Glycerol 3-phosphate + Nicotinamide adenine dinucleotide <-> Dihydroxyacetone phosphate + proton + Nicotinamide adenine dinucleotide - reduced  (cytosol)
   Genes: g.239847.CDS.2948 or g.239847.CDS.2948
   MetaNetX MNXR2438

123. Alkaline Phosphatase (ALKP), EC 3.1.3.1
   Dihydroxyacetone phosphate + Water -> glycerone + hydrogenphosphate  (cytosol)
   Genes: g.239847.CDS.230
   MetaNetX MNXR662

124. glycerol-3-phosphate dehydrogenase (NADP) (G3PD2), EC 1.1.1.94
   Glycerol 3-phosphate + Nicotinamide adenine dinucleotide phosphate -> Dihydroxyacetone phosphate + proton + Nicotinamide adenine dinucleotide phosphate - reduced  (cytosol)
   Genes: g.239847.CDS.2948 or g.239847.CDS.2948
   Rhea 11099; KEGG R00844; MetaNetX MNXR99877

125. glycerol-3-phosphate dehydrogenase (ubiquinone-8) (G3PD5), EC 1.1.99.5
   Glycerol 3-phosphate + Ubiquinone-8 -> Dihydroxyacetone phosphate + Ubiquinol-8  (cytosol)
   Genes: g.239847.CDS.3050
   MetaNetX MNXR69074

126. glycerol-3-phosphate dehydrogenase (menaquinone-8) (G3PD6), EC 1.1.99.5
   Glycerol 3-phosphate + Menaquinone 8 -> Dihydroxyacetone phosphate + Menaquinol 8  (cytosol)
   Genes: g.239847.CDS.3050
   MetaNetX MNXR26706

127. glycerol-3-phosphate dehydrogenase (demethylmenaquinone-8) (G3PD7), EC 1.1.99.5
   2-Demethylmenaquinone 8 + Glycerol 3-phosphate -> 2-Demethylmenaquinol 8 + Dihydroxyacetone phosphate  (cytosol)
   Genes: g.239847.CDS.3050
   MetaNetX MNXR69075

128. glycerol 3 phosphate dehydrogenase FAD irreversible (G3PD8i)
   Flavin adenine dinucleotide oxidized + Glycerol 3-phosphate -> Dihydroxyacetone phosphate + Flavin adenine dinucleotide reduced  (cytosol)
   Genes: g.239847.CDS.3050

129. Phosphatidylserine syntase (n-C18:0) (PSSA180), EC 2.7.8.8
   CDP-1,2-dioctadecanoylglycerol + L-serine -> CMP + proton + phosphatidylserine (dioctadecanoyl, n-C18:0)  (cytosol)
   Genes: g.239847.CDS.2573
   MetaNetX MNXR69817

130. Phosphatidylserine decarboxylase (n-C18:0) (PSD180), EC 4.1.1.65
   proton + phosphatidylserine (dioctadecanoyl, n-C18:0) -> Carbon dioxide + phosphatidylethanolamine (dioctadecanoyl, n-C18:0)  (cytosol)
   Genes: g.239847.CDS.2524
   MetaNetX MNXR69806

131. anteisopentadecanoyl-UDP-glucosyltransferase (monoglucosyl) (AIPDUDPMG)
   1,2-Dianteisopentadecanoyl-sn-glycerol + UDPglucose <-> proton + Monoglucosyl-1,2 dianteisopentadecanoylglycerol + UDP  (cytosol)
   Genes: g.239847.CDS.2327
   MetaNetX MNXR80532

132. anteisopentadecanoyl-UDP-glucosyltransferase (diglucosyl) (AIPDUDPG)
   Monoglucosyl-1,2 dianteisopentadecanoylglycerol + UDPglucose <-> Diglucosyl-1,2 dianteisopentadecanoylglycerol + proton + UDP  (cytosol)
   Genes: g.239847.CDS.2327
   MetaNetX MNXR80523

133. apolipoprotein N acyl transferase (APAT), EC 2.3.1.-
   Acetyl-CoA + Water + 2,3,4,5-Tetrahydrodipicolinate <-> N Acetyl L 2 amino 6 oxopimelate + Coenzyme A  (cytosol)
   Genes: g.239847.CDS.1141
   MetaNetX MNXR7835

134. diacylglycerol kinase (n-C12:0) (DAGK120), EC 2.7.1.107
   1,2-Diacyl-sn-glycerol (didodecanoyl, n-C12:0) + ATP -> ADP + proton + 1,2-didodecanoyl-sn-glycerol 3-phosphate  (cytosol)
   Genes: g.239847.CDS.2521
   MetaNetX MNXR94179

135. diacylglycerol kinase (n-C14:0) (DAGK140), EC 2.7.1.107
   1,2-Diacyl-sn-glycerol (ditetradecanoyl, n-C14:0) + ATP -> ADP + proton + 1,2-ditetradecanoyl-sn-glycerol 3-phosphate  (cytosol)
   Genes: g.239847.CDS.2521
   MetaNetX MNXR94180

136. diacylglycerol kinase (n-C14:1) (DAGK141), EC 2.7.1.107
   1,2-Diacyl-sn-glycerol (ditetradec-7-enoyl, n-C14:1) + ATP -> ADP + proton + 1,2-ditetradec-7-enoyl-sn-glycerol 3-phosphate  (cytosol)
   Genes: g.239847.CDS.2521
   MetaNetX MNXR94181

137. diacylglycerol kinase (n-C16:0) (DAGK160), EC 2.7.1.107
   1,2-Diacyl-sn-glycerol (dihexadecanoyl, n-C16:0) + ATP -> ADP + proton + 1,2-dihexadecanoyl-sn-glycerol 3-phosphate  (cytosol)
   Genes: g.239847.CDS.2521
   MetaNetX MNXR82117

138. diacylglycerol kinase (n-C16:1) (DAGK161), EC 2.7.1.107
   1,2-Diacyl-sn-glycerol (dihexadec-9-enoyl, n-C16:1) + ATP -> ADP + proton + 1,2-dihexadec-9-enoyl-sn-glycerol 3-phosphate  (cytosol)
   Genes: g.239847.CDS.2521
   MetaNetX MNXR94182

139. diacylglycerol kinase (n-C18:1) (DAGK181), EC 2.7.1.107
   1,2-Diacyl-sn-glycerol (dioctadec-11-enoyl, n-C18:1) + ATP -> ADP + proton + 1,2-dioctadec-11-enoyl-sn-glycerol 3-phosphate  (cytosol)
   Genes: g.239847.CDS.2521
   MetaNetX MNXR94184

140. Glycerophosphodiester Phosphodiesterase (Glycerophosphocholine) (GPDDA1), EC 3.1.4.2, 3.1.4.46
   sn-Glycero-3-phosphocholine + Water -> Choline + Glycerol 3-phosphate + proton  (cytosol)
   Genes: g.239847.CDS.538 or g.239847.CDS.2268
   Rhea 16064; KEGG R01030; MetaNetX MNXR100410

141. Choline Kinase (CHOLK), EC 2.7.1.32
   ATP + Choline -> ADP + choline phosphate(1-) + proton  (cytosol)
   Genes: g.239847.CDS.512
   Rhea 12840; KEGG R01021; MetaNetX MNXR96702

142. anteisopentadecanoyl-Diacylglycerol kinase (IAPDGK), EC 2.7.1.107
   1,2-Dianteisopentadecanoyl-sn-glycerol + ATP -> ADP + proton + 1,2-dianteisopentadecanoyl-sn-glycerol 3-phosphate (12-methyl-tetradecanoyl, anteiso-C15)  (cytosol)
   Genes: g.239847.CDS.2521
   MetaNetX MNXR28714

143. isohexadecanoyl-Diacylglycerol kinase (IHXDGK), EC 2.7.1.107
   1,2-Diisohexadecanoyl-sn-glycerol + ATP -> ADP + proton + 1,2-diisohexadecanoyl-sn-glycerol 3-phosphate (14-methyl-pentadecanoyl, iso-C16)  (cytosol)
   Genes: g.239847.CDS.2521
   MetaNetX MNXR28715

144. isopentadecanoyl-Diacylglycerol kinase (IPDGK), EC 2.7.1.107
   1,2-Diisopentadecanoyl-sn-glycerol + ATP -> ADP + proton + 1,2-diisopentadecanoyl-sn-glycerol 3-phosphate (13-methyl-tetradecanoyl, iso-C15)  (cytosol)
   Genes: g.239847.CDS.2521
   MetaNetX MNXR28713

145. isotetradecanoyl-Diacylglycerol kinase (ITDGK), EC 2.7.1.107
   1,2-Diisotetradecanoyl-sn-glycerol + ATP -> ADP + proton + 1,2-diisotetradecanoyl-sn-glycerol 3-phosphate (12-methyl-tridecanoyl, iso-C14)  (cytosol)
   Genes: g.239847.CDS.2521
   MetaNetX MNXR28712

146. Lysophospholipase L1 (2-acylglycerophosphoethanolamine, n-C12:0) (LPLIPAL1E120), EC 3.1.1.5
   1-Acyl-sn-glycero-3-phosphoethanolamine (n-C12:0) + Water -> laurate + sn-Glycero-3-phosphoethanolamine + proton  (cytosol)
   Genes: g.239847.CDS.1273
   MetaNetX MNXR94194

147. Glycerophosphodiester phosphodiesterase (Glycerophosphoethanolamine) (GPDDA2), EC 3.1.4.46
   sn-Glycero-3-phosphoethanolamine + Water -> Ethanolamine + Glycerol 3-phosphate + proton  (cytosol)
   Genes: g.239847.CDS.2268 or g.239847.CDS.538
   MetaNetX MNXR2803

148. Lysophospholipase L1 (2-acylglycerophosphoethanolamine, n-C14:0) (LPLIPAL1E140), EC 3.1.1.5
   1-Acyl-sn-glycero-3-phosphoethanolamine (n-C14:0) + Water -> sn-Glycero-3-phosphoethanolamine + proton + tetradecanoate (n-C14:0)  (cytosol)
   Genes: g.239847.CDS.1273
   MetaNetX MNXR3277

149. Lysophospholipase L1 (2-acylglycerophosphoethanolamine, n-C14:1) (LPLIPAL1E141), EC 3.1.1.5
   1-Acyl-sn-glycero-3-phosphoethanolamine (n-C14:1) + Water -> sn-Glycero-3-phosphoethanolamine + proton + tetradecenoate (n-C14:1)  (cytosol)
   Genes: g.239847.CDS.1273
   MetaNetX MNXR94195

150. Lysophospholipase L1 (2-acylglycerophosphoethanolamine, n-C16:0) (LPLIPAL1E160), EC 3.1.1.5
   1-Acyl-sn-glycero-3-phosphoethanolamine (n-C16:0) + Water -> sn-Glycero-3-phosphoethanolamine + proton + Hexadecanoate (n-C16:0)  (cytosol)
   Genes: g.239847.CDS.1273
   MetaNetX MNXR3279

151. Lysophospholipase L1 (2-acylglycerophosphoethanolamine, n-C16:1) (LPLIPAL1E161), EC 3.1.1.5
   1-Acyl-sn-glycero-3-phosphoethanolamine (n-C16:1) + Water -> sn-Glycero-3-phosphoethanolamine + proton + Hexadecenoate (n-C16:1)  (cytosol)
   Genes: g.239847.CDS.1273
   MetaNetX MNXR94196

152. Lysophospholipase L1 (2-acylglycerophosphoethanolamine, n-C18:0) (LPLIPAL1E180), EC 3.1.1.5
   1-Acyl-sn-glycero-3-phosphoethanolamine (n-C18:0) + Water -> sn-Glycero-3-phosphoethanolamine + proton + octadecanoate (n-C18:0)  (cytosol)
   Genes: g.239847.CDS.1273
   MetaNetX MNXR80382

153. Lysophospholipase L1 (2-acylglycerophosphoethanolamine, n-C18:1) (LPLIPAL1E181), EC 3.1.1.5
   1-Acyl-sn-glycero-3-phosphoethanolamine (n-C18:1) + Water -> sn-Glycero-3-phosphoethanolamine + proton + octadecenoate (n-C18:1)  (cytosol)
   Genes: g.239847.CDS.1273
   MetaNetX MNXR80383

154. Lysophospholipase L1 (2-acylglycerophosphoglycerol, n-C12:0) (LPLIPAL1G120), EC 3.1.1.5
   1-Acyl-sn-glycero-3-phosphoglycerol (n-C12:0) + Water -> laurate + Glycerophosphoglycerol + proton  (cytosol)
   Genes: g.239847.CDS.1273
   MetaNetX MNXR94197

155. Glycerophosphodiester phosphodiesterase (Glycerophosphoglycerol) (GPDDA4), EC 3.1.4.46
   Glycerophosphoglycerol + Water -> Glycerol 3-phosphate + Glycerol + proton  (cytosol)
   Genes: g.239847.CDS.2268 or g.239847.CDS.538
   MetaNetX MNXR69183

156. Lysophospholipase L1 (2-acylglycerophosphoglycerol, n-C14:0) (LPLIPAL1G140), EC 3.1.1.5
   1-Acyl-sn-glycero-3-phosphoglycerol (n-C14:0) + Water -> Glycerophosphoglycerol + proton + tetradecanoate (n-C14:0)  (cytosol)
   Genes: g.239847.CDS.1273
   MetaNetX MNXR94198

157. Lysophospholipase L1 (2-acylglycerophosphoglycerol, n-C14:1) (LPLIPAL1G141), EC 3.1.1.5
   1-Acyl-sn-glycero-3-phosphoglycerol (n-C14:1) + Water -> Glycerophosphoglycerol + proton + tetradecenoate (n-C14:1)  (cytosol)
   Genes: g.239847.CDS.1273
   MetaNetX MNXR94199

158. Lysophospholipase L1 (2-acylglycerophosphoglycerol, n-C16:0) (LPLIPAL1G160), EC 3.1.1.5
   1-Acyl-sn-glycero-3-phosphoglycerol (n-C16:0) + Water -> Glycerophosphoglycerol + proton + Hexadecanoate (n-C16:0)  (cytosol)
   Genes: g.239847.CDS.1273
   MetaNetX MNXR94200

159. Lysophospholipase L1 (2-acylglycerophosphoglycerol, n-C16:1) (LPLIPAL1G161), EC 3.1.1.5
   1-Acyl-sn-glycero-3-phosphoglycerol (n-C16:1) + Water -> Glycerophosphoglycerol + proton + Hexadecenoate (n-C16:1)  (cytosol)
   Genes: g.239847.CDS.1273
   MetaNetX MNXR94201

160. Lysophospholipase L1 (2-acylglycerophosphoglycerol, n-C18:0) (LPLIPAL1G180), EC 3.1.1.5
   1-Acyl-sn-glycero-3-phosphoglycerol (n-C18:0) + Water -> Glycerophosphoglycerol + proton + octadecanoate (n-C18:0)  (cytosol)
   Genes: g.239847.CDS.1273
   MetaNetX MNXR94202

161. Lysophospholipase L1 (2-acylglycerophosphoglycerol, n-C18:1) (LPLIPAL1G181), EC 3.1.1.5
   1-Acyl-sn-glycero-3-phosphoglycerol (n-C18:1) + Water -> Glycerophosphoglycerol + proton + octadecenoate (n-C18:1)  (cytosol)
   Genes: g.239847.CDS.1273
   MetaNetX MNXR69346

162. Lysophospholipase L2 (2-acylglycerophosphotidate, n-C12:0) (LPLIPAL2A120), EC 3.1.1.5
   2-dodecanoyl-sn-glycerol 3-phosphate + Water -> laurate + Glycerol 3-phosphate + 2 proton  (cytosol)
   Genes: g.239847.CDS.1273
   MetaNetX MNXR69347

163. Lysophospholipase L2 (2-acylglycerophosphotidate, n-C14:0) (LPLIPAL2A140), EC 3.1.1.5
   2-tetradecanoyl-sn-glycerol 3-phosphate + Water -> Glycerol 3-phosphate + 2 proton + tetradecanoate (n-C14:0)  (cytosol)
   Genes: g.239847.CDS.1273
   MetaNetX MNXR69348

164. Lysophospholipase L2 (2-acylglycerophosphotidate, n-C14:1) (LPLIPAL2A141), EC 3.1.1.5
   2-tetradec-7-enoyl-sn-glycerol 3-phosphate + Water -> Glycerol 3-phosphate + 2 proton + tetradecenoate (n-C14:1)  (cytosol)
   Genes: g.239847.CDS.1273
   MetaNetX MNXR69349

165. Lysophospholipase L2 (2-acylglycerophosphotidate, n-C16:0) (LPLIPAL2A160), EC 3.1.1.5
   2-hexadecanoyl-sn-glycerol 3-phosphate + Water -> Glycerol 3-phosphate + 2 proton + Hexadecanoate (n-C16:0)  (cytosol)
   Genes: g.239847.CDS.1273
   MetaNetX MNXR83224

166. Lysophospholipase L2 (2-acylglycerophosphotidate, n-C16:1) (LPLIPAL2A161), EC 3.1.1.5
   2-hexadec-9-enoyl-sn-glycerol 3-phosphate + Water -> Glycerol 3-phosphate + 2 proton + Hexadecenoate (n-C16:1)  (cytosol)
   Genes: g.239847.CDS.1273
   MetaNetX MNXR80385

167. Lysophospholipase L2 (2-acylglycerophosphotidate, n-C18:0) (LPLIPAL2A180), EC 3.1.1.5
   2-octadecanoyl-sn-glycerol 3-phosphate + Water -> Glycerol 3-phosphate + 2 proton + octadecanoate (n-C18:0)  (cytosol)
   Genes: g.239847.CDS.1273
   MetaNetX MNXR83225

168. Lysophospholipase L2 (2-acylglycerophosphotidate, n-C18:1) (LPLIPAL2A181), EC 3.1.1.5
   2-octadec-11-enoyl-sn-glycerol 3-phosphate + Water -> Glycerol 3-phosphate + 2 proton + octadecenoate (n-C18:1)  (cytosol)
   Genes: g.239847.CDS.1273
   MetaNetX MNXR69352

169. Lysophospholipase L2 (2-acylglycerophosphoethanolamine, n-C12:0) (LPLIPAL2E120), EC 3.1.1.5
   2-Acyl-sn-glycero-3-phosphoethanolamine (n-C12:0) + Water -> laurate + sn-Glycero-3-phosphoethanolamine + proton  (cytosol)
   Genes: g.239847.CDS.1273
   MetaNetX MNXR94217

170. Lysophospholipase L2 (2-acylglycerophosphoethanolamine, n-C14:0) (LPLIPAL2E140), EC 3.1.1.5
   2-Acyl-sn-glycero-3-phosphoethanolamine (n-C14:0) + Water -> sn-Glycero-3-phosphoethanolamine + proton + tetradecanoate (n-C14:0)  (cytosol)
   Genes: g.239847.CDS.1273
   MetaNetX MNXR3312

171. Lysophospholipase L2 (2-acylglycerophosphoethanolamine, n-C14:1) (LPLIPAL2E141), EC 3.1.1.5
   2-Acyl-sn-glycero-3-phosphoethanolamine (n-C14:1) + Water -> sn-Glycero-3-phosphoethanolamine + proton + tetradecenoate (n-C14:1)  (cytosol)
   Genes: g.239847.CDS.1273
   MetaNetX MNXR94218

172. Lysophospholipase L2 (2-acylglycerophosphoethanolamine, n-C16:0) (LPLIPAL2E160), EC 3.1.1.5
   2-Acyl-sn-glycero-3-phosphoethanolamine (n-C16:0) + Water -> sn-Glycero-3-phosphoethanolamine + proton + Hexadecanoate (n-C16:0)  (cytosol)
   Genes: g.239847.CDS.1273
   MetaNetX MNXR69370

173. Lysophospholipase L2 (2-acylglycerophosphoethanolamine, n-C16:1) (LPLIPAL2E161), EC 3.1.1.5
   2-Acyl-sn-glycero-3-phosphoethanolamine (n-C16:1) + Water -> sn-Glycero-3-phosphoethanolamine + proton + Hexadecenoate (n-C16:1)  (cytosol)
   Genes: g.239847.CDS.1273
   MetaNetX MNXR94219

174. Lysophospholipase L2 (2-acylglycerophosphoethanolamine, n-C18:0) (LPLIPAL2E180), EC 3.1.1.5
   2-Acyl-sn-glycero-3-phosphoethanolamine (n-C18:0) + Water -> sn-Glycero-3-phosphoethanolamine + proton + octadecanoate (n-C18:0)  (cytosol)
   Genes: g.239847.CDS.1273
   MetaNetX MNXR69371

175. Lysophospholipase L2 (2-acylglycerophosphoethanolamine, n-C18:1) (LPLIPAL2E181), EC 3.1.1.5
   2-Acyl-sn-glycero-3-phosphoethanolamine (n-C18:1) + Water -> sn-Glycero-3-phosphoethanolamine + proton + octadecenoate (n-C18:1)  (cytosol)
   Genes: g.239847.CDS.1273
   MetaNetX MNXR94220

176. Lysophospholipase L2 (2-acylglycerophosphoglycerol, n-C12:0) (LPLIPAL2G120), EC 3.1.1.5
   2-Acyl-sn-glycero-3-phosphoglycerol (n-C12:0) + Water -> laurate + Glycerophosphoglycerol + proton  (cytosol)
   Genes: g.239847.CDS.1273
   MetaNetX MNXR94221

177. Lysophospholipase L2 (2-acylglycerophosphoglycerol, n-C14:0) (LPLIPAL2G140), EC 3.1.1.5
   2-Acyl-sn-glycero-3-phosphoglycerol (n-C14:0) + Water -> Glycerophosphoglycerol + proton + tetradecanoate (n-C14:0)  (cytosol)
   Genes: g.239847.CDS.1273
   MetaNetX MNXR94222

178. Lysophospholipase L2 (2-acylglycerophosphoglycerol, n-C14:1) (LPLIPAL2G141), EC 3.1.1.5
   2-Acyl-sn-glycero-3-phosphoglycerol (n-C14:1) + Water -> Glycerophosphoglycerol + proton + tetradecenoate (n-C14:1)  (cytosol)
   Genes: g.239847.CDS.1273
   MetaNetX MNXR94223

179. Lysophospholipase L2 (2-acylglycerophosphoglycerol, n-C16:0) (LPLIPAL2G160), EC 3.1.1.5
   2-Acyl-sn-glycero-3-phosphoglycerol (n-C16:0) + Water -> Glycerophosphoglycerol + proton + Hexadecanoate (n-C16:0)  (cytosol)
   Genes: g.239847.CDS.1273
   MetaNetX MNXR94224

180. Lysophospholipase L2 (2-acylglycerophosphoglycerol, n-C16:1) (LPLIPAL2G161), EC 3.1.1.5
   2-Acyl-sn-glycero-3-phosphoglycerol (n-C16:1) + Water -> Glycerophosphoglycerol + proton + Hexadecenoate (n-C16:1)  (cytosol)
   Genes: g.239847.CDS.1273
   MetaNetX MNXR94225

181. Lysophospholipase L2 (2-acylglycerophosphoglycerol, n-C18:0) (LPLIPAL2G180), EC 3.1.1.5
   2-Acyl-sn-glycero-3-phosphoglycerol (n-C18:0) + Water -> Glycerophosphoglycerol + proton + octadecanoate (n-C18:0)  (cytosol)
   Genes: g.239847.CDS.1273
   MetaNetX MNXR94226

182. Lysophospholipase L2 (2-acylglycerophosphoglycerol, n-C18:1) (LPLIPAL2G181), EC 3.1.1.5
   2-Acyl-sn-glycero-3-phosphoglycerol (n-C18:1) + Water -> Glycerophosphoglycerol + proton + octadecenoate (n-C18:1)  (cytosol)
   Genes: g.239847.CDS.1273
   MetaNetX MNXR94227

183. Phosphoethanolamine Cytidyltransferase (PETHCT), EC 2.7.7.14
   CTP + O-phosphonatoethanaminium(1-) + proton -> CDP-ethanolamine(1-) + Diphosphate  (cytosol)
   Genes: g.239847.CDS.2939
   Rhea 24595; KEGG R02038; MetaNetX MNXR102498